AGORA2 Paeniclostridium sordellii UMC4401: Glycerophospholipid metabolism (part 1 of 2)
Organism: Paeniclostridium sordellii UMC4401
151 reactions and 20 genes.
Reactions are grouped by the subsystem they have in other AGORA2 strains.

reaction | equation | compartment | EC | gene rule | PMID
AIHPDCOATA: 14-methyl-hexa-decanoyl-ACP[acyl-carrier-protein] transferase | 14-methyl-hexa-decanoyl-ACP + CoA ⇌ acyl carrier protein + fa12coa,Anteiso-C17:0 CoA Anteisoheptadecanoyl-CoA | cytoplasm | 2.3.1.180 | Paeniclostridium_sordellii_UMC4401__.RAST.CDS.2403 | -
2MBCOATA: 2-methylbutanoyl-CoA[acyl-carrier-protein] transferase | 2-methylbutanoyl-CoA(4-) + acyl carrier protein ⇌ 2-methylbutanoyl-ACP,2-methylbutyryl-ACP + CoA | cytoplasm | 2.3.1.180 | Paeniclostridium_sordellii_UMC4401__.RAST.CDS.2403 | -
AIPDCOATA: 12-methyl-tetra-decanoyl-ACP[acyl-carrier-protein] transferase | 12-methyl-tetra-decanoyl-ACP + CoA ⇌ acyl carrier protein + fa4coa,Anteiso-C15:0 CoA Anteisopentadecanoyl-CoA | cytoplasm | 2.3.1.180 | Paeniclostridium_sordellii_UMC4401__.RAST.CDS.2403 | -
IBCOATA: 2-methylpropionyl-CoA[acyl-carrier-protein] transferase | acyl carrier protein + isobutyryl-CoA(4-) ⇌ 2-methylpropionyl-ACP,isobutyryl-ACP + CoA | cytoplasm | 2.3.1.180 | Paeniclostridium_sordellii_UMC4401__.RAST.CDS.2403 | -
IHDCOATA: 14-methyl-pentadecanoyl-ACP[acyl-carrier-protein] transferase | 14-methyl-pentadecanoyl-ACP + CoA ⇌ acyl carrier protein + fa6coa,Iso-C16:0 CoA Isohexadecanoyl-CoA | cytoplasm | 2.3.1.180 | Paeniclostridium_sordellii_UMC4401__.RAST.CDS.2403 | -
IHPDCOATA: 15-methyl-hexa-decanoyl-ACP[acyl-carrier-protein] transferase | 15-methyl-hexa-decanoyl-ACP + CoA ⇌ acyl carrier protein + fa11coa, Iso-C17:0 CoA Isoheptadecanoyl-CoA | cytoplasm | 2.3.1.180 | Paeniclostridium_sordellii_UMC4401__.RAST.CDS.2403 | -
IPDCOATA: 13-methyl-tetra-decanoyl-ACP[acyl-carrier-protein] transferase | 13-methyl-tetra-decanoyl-ACP + CoA ⇌ acyl carrier protein + fa3coa,Iso-C15:0 CoA Isopentadecanoyl-CoA | cytoplasm | 2.3.1.180 | Paeniclostridium_sordellii_UMC4401__.RAST.CDS.2403 | -
ITDCOATA: 12-methyl-tridecanoyl-ACP[acyl-carrier-protein] transferase | 12-methyl-tridecanoyl-ACP + CoA ⇌ acyl carrier protein + fa1coa,Iso-C14:0 CoA Isotetradecanoyl-CoA | cytoplasm | 2.3.1.180 | Paeniclostridium_sordellii_UMC4401__.RAST.CDS.2403 | -
IVCOATA: 3-methylbutanoyl-CoA[acyl-carrier-protein] transferase | acyl carrier protein + Isovaleryl-CoA ⇌ 3-methylbutanoyl-ACP,isovaleryl-ACP + CoA | cytoplasm | 2.3.1.180 | Paeniclostridium_sordellii_UMC4401__.RAST.CDS.2403 | -
PMTCOATA: hexadecanoyl-ACP[acyl-carrier-protein] transferase | CoA + Palmitoyl-ACP (n-C16:0ACP) ⇌ acyl carrier protein + Palmitoyl-CoA (n-C16:0CoA) | cytoplasm | 2.3.1.180 | Paeniclostridium_sordellii_UMC4401__.RAST.CDS.2403 | -
STCOATA: stearyl-ACP[acyl-carrier-protein] transferase | CoA + Octadecanoyl-ACP (n-C18:0ACP) ⇌ acyl carrier protein + Stearoyl-CoA (n-C18:0CoA) | cytoplasm | 2.3.1.180 | Paeniclostridium_sordellii_UMC4401__.RAST.CDS.2403 | -
TDCOATA: tetradecanoyl-ACP[acyl-carrier-protein] transferase | CoA + Myristoyl-ACP (n-C14:0ACP) ⇌ acyl carrier protein + Tetradecanoyl-CoA (n-C14:0CoA) | cytoplasm | 2.3.1.180 | Paeniclostridium_sordellii_UMC4401__.RAST.CDS.2403 | -
ACOAAGPAT140: myristoyl-1-acylglycerol-3-phosphate O-acyltransferase | 1-tetradecanoyl-sn-glycerol 3-phosphate + Tetradecanoyl-CoA (n-C14:0CoA) → CoA + 1,2-ditetradecanoyl-sn-glycerol 3-phosphate | cytoplasm | 2.3.1.51 | Paeniclostridium_sordellii_UMC4401__.RAST.CDS.1426 or Paeniclostridium_sordellii_UMC4401__.RAST.CDS.1392 | -
DASYN140: CDP-diacylglycerol synthetase (n-C14:0) | CTP + H+ + 1,2-ditetradecanoyl-sn-glycerol 3-phosphate → CDP-1,2-ditetradecanoylglycerol + Diphosphate | cytoplasm | 2.7.7.41 | Paeniclostridium_sordellii_UMC4401__.RAST.CDS.2097 | -
PGSA140: Phosphatidylglycerol synthase (n-C14:0) | CDP-1,2-ditetradecanoylglycerol + Glycerol 3-phosphate → CMP + H+ + Phosphatidylglycerophosphate (ditetradecanoyl, n-C14:0) | cytoplasm | 2.7.8.5 | Paeniclostridium_sordellii_UMC4401__.RAST.CDS.354 or Paeniclostridium_sordellii_UMC4401__.RAST.CDS.2110 | -
ACOAAGPAT180: stearoyl-1-acylglycerol-3-phosphate O-acyltransferase | 1-octadecanoyl-sn-glycerol 3-phosphate + Stearoyl-CoA (n-C18:0CoA) → CoA + 1,2-dioctadecanoyl-sn-glycerol 3-phosphate | cytoplasm | 2.3.1.51 | Paeniclostridium_sordellii_UMC4401__.RAST.CDS.1426 or Paeniclostridium_sordellii_UMC4401__.RAST.CDS.1392 | -
DASYN180: CDP-diacylglycerol synthetase (n-C18:0) | CTP + H+ + 1,2-dioctadecanoyl-sn-glycerol 3-phosphate → CDP-1,2-dioctadecanoylglycerol + Diphosphate | cytoplasm | 2.7.7.41 | Paeniclostridium_sordellii_UMC4401__.RAST.CDS.2097 | -
PGSA180: Phosphatidylglycerol synthase (n-C18:0) | CDP-1,2-dioctadecanoylglycerol + Glycerol 3-phosphate → CMP + H+ + Phosphatidylglycerophosphate (dioctadecanoyl, n-C18:0) | cytoplasm | 2.7.8.5 | Paeniclostridium_sordellii_UMC4401__.RAST.CDS.354 or Paeniclostridium_sordellii_UMC4401__.RAST.CDS.2110 | -
PGPP180: phosphatidylglycerol phosphate phosphatase (n-C18:0) | H2O + Phosphatidylglycerophosphate (dioctadecanoyl, n-C18:0) → Phosphatidylglycerol (dioctadecanoyl, n-C18:0) + phosphate | cytoplasm | 3.1.3.27 | - | -
CLPNS180: stearoyl-cardiolipin synthase | 2 Phosphatidylglycerol (dioctadecanoyl, n-C18:0) ⇌ cardiolipin (tetraoctadecanoyl, n-C18:0) + Glycerol | cytoplasm | 2.7.8.- | Paeniclostridium_sordellii_UMC4401__.RAST.CDS.2693 or Paeniclostridium_sordellii_UMC4401__.RAST.CDS.3007 | -
CLPNS140: myristoyl-cardiolipin synthase | 2 Phosphatidylglycerol (ditetradecanoyl, n-C14:0) ⇌ cardiolipin (tetratetradecanoyl, n-C14:0) + Glycerol | cytoplasm | 2.7.8.- | Paeniclostridium_sordellii_UMC4401__.RAST.CDS.2693 or Paeniclostridium_sordellii_UMC4401__.RAST.CDS.3007 | -
CLPNS160: palmitoyl-cardiolipin synthase | 2 Phosphatidylglycerol (dihexadecanoyl, n-C16:0) ⇌ cardiolipin (tetrahexadecanoyl, n-C16:0) + Glycerol | cytoplasm | 2.7.8.- | Paeniclostridium_sordellii_UMC4401__.RAST.CDS.2693 or Paeniclostridium_sordellii_UMC4401__.RAST.CDS.3007 | -
CLPNSAI15: anteisopentadecanoyl-cardiolipin synthase | 2 Phosphatidylglycerol (12-methyl-tetradecanoyl, anteiso-C15) ⇌ cardiolipin (12-methyl-tetradecanoyl, anteiso-C15) + Glycerol | cytoplasm | 2.7.8.- | Paeniclostridium_sordellii_UMC4401__.RAST.CDS.3007 or Paeniclostridium_sordellii_UMC4401__.RAST.CDS.2693 | -
CLPNSAI17: anteisoheptadecanoyl-cardiolipin synthase | 2 Phosphatidylglycerol (14-methyl-hexadecanoyl, anteiso-C17) ⇌ cardiolipin (14-methyl-hexadecanoyl, anteiso-C17) + Glycerol | cytoplasm | 2.7.8.- | Paeniclostridium_sordellii_UMC4401__.RAST.CDS.3007 or Paeniclostridium_sordellii_UMC4401__.RAST.CDS.2693 | -
CLPNSI14: isotetradecanoyl-cardiolipin synthase | 2 Phosphatidylglycerol (12-methyltridecanoyl, iso-C14) ⇌ cardiolipin (12-methyl-tridecanoyl, iso-C14) + Glycerol | cytoplasm | 2.7.8.- | Paeniclostridium_sordellii_UMC4401__.RAST.CDS.2693 or Paeniclostridium_sordellii_UMC4401__.RAST.CDS.3007 | -
CLPNSI15: isopentadecanoyl-cardiolipin synthase | 2 Phosphatidylglycerol (13-methyltetradecanoyl, iso-C15) ⇌ cardiolipin (13-methyl-tetradecanoyl, iso-C15) + Glycerol | cytoplasm | 2.7.8.- | Paeniclostridium_sordellii_UMC4401__.RAST.CDS.2693 or Paeniclostridium_sordellii_UMC4401__.RAST.CDS.3007 | -
CLPNSI16: isohexadecanoyl-cardiolipin synthase | 2 Phosphatidylglycerol (14-methylpentadecanoyl, iso-C16) ⇌ cardiolipin (14-methyl-pentadecanoyl, iso-C16) + Glycerol | cytoplasm | 2.7.8.- | Paeniclostridium_sordellii_UMC4401__.RAST.CDS.3007 or Paeniclostridium_sordellii_UMC4401__.RAST.CDS.2693 | -
CLPNSI17: isoheptadecanoyl-cardiolipin synthase | 2 Phosphatidylglycerol (15-methyl-hexadecanoyl, iso-C17) ⇌ cardiolipin (15-methyl-hexadecanoyl, iso-C17) + Glycerol | cytoplasm | 2.7.8.- | Paeniclostridium_sordellii_UMC4401__.RAST.CDS.3007 or Paeniclostridium_sordellii_UMC4401__.RAST.CDS.2693 | -
GLYCDx: Glycerol dehydrogenase | Glycerol + NAD+ → glycerone + H+ + NADH | cytoplasm | 1.1.1.6 | Paeniclostridium_sordellii_UMC4401__.RAST.CDS.2849 | -
DHAK: dihydroxyacetone kinase | ATP + glycerone → ADP + Dihydroxyacetone phosphate + H+ | cytoplasm | 2.7.1.29 | Paeniclostridium_sordellii_UMC4401__.RAST.CDS.2848 | -
G3PD1: Glycerol-3-Phosphate Dehydrogenase (NAD) | Glycerol 3-phosphate + NAD+ ⇌ Dihydroxyacetone phosphate + H+ + NADH | cytoplasm | 1.1.1.94 | Paeniclostridium_sordellii_UMC4401__.RAST.CDS.2458 | -
GLYK: Glycerol Kinase | ATP + Glycerol → ADP + Glycerol 3-phosphate + H+ | cytoplasm | 2.7.1.30 | Paeniclostridium_sordellii_UMC4401__.RAST.CDS.579 or Paeniclostridium_sordellii_UMC4401__.RAST.CDS.2132 | -
G3PAT120: glycerol-3-phosphate acyltransferase (C12:0) | Dodecanoyl-ACP (n-C12:0ACP) + Glycerol 3-phosphate → 1-acyl-sn-glycerol 3-phosphate(2-) + acyl carrier protein | cytoplasm | 2.3.1.15 | Paeniclostridium_sordellii_UMC4401__.RAST.CDS.2406 and Paeniclostridium_sordellii_UMC4401__.RAST.CDS.2459 | -
AGPAT120: 1-tetradecanoyl-sn-glycerol 3-phosphate O-acyltransferase (n-C12:0) | 1-acyl-sn-glycerol 3-phosphate(2-) + Dodecanoyl-ACP (n-C12:0ACP) → acyl carrier protein + 1,2-didodecanoyl-sn-glycerol 3-phosphate | cytoplasm | 2.3.1.51 | Paeniclostridium_sordellii_UMC4401__.RAST.CDS.1426 or Paeniclostridium_sordellii_UMC4401__.RAST.CDS.1392 | -
DASYN120: CDP-diacylglycerol synthetase (n-C12:0) | CTP + H+ + 1,2-didodecanoyl-sn-glycerol 3-phosphate → CDP-1,2-didodecanoylglycerol + Diphosphate | cytoplasm | 2.7.7.41 | Paeniclostridium_sordellii_UMC4401__.RAST.CDS.2097 | -
PGSA120: Phosphatidylglycerol synthase (n-C12:0) | CDP-1,2-didodecanoylglycerol + Glycerol 3-phosphate → CMP + H+ + Phosphatidylglycerophosphate (didodecanoyl, n-C12:0) | cytoplasm | 2.7.8.5 | Paeniclostridium_sordellii_UMC4401__.RAST.CDS.354 or Paeniclostridium_sordellii_UMC4401__.RAST.CDS.2110 | -
LPLIPAL1A120: Lysophospholipase L1 (2-acylglycerophosphotidate, n-C12:0) | 1-acyl-sn-glycerol 3-phosphate(2-) + H2O → laurate + Glycerol 3-phosphate + H+ | cytoplasm | 3.1.1.5 | Paeniclostridium_sordellii_UMC4401__.RAST.CDS.1689 | -
G3PAT140: glycerol-3-phosphate acyltransferase (C14:0) | Glycerol 3-phosphate + Myristoyl-ACP (n-C14:0ACP) → 1-tetradecanoyl-sn-glycerol 3-phosphate + acyl carrier protein | cytoplasm | 2.3.1.15 | Paeniclostridium_sordellii_UMC4401__.RAST.CDS.2406 and Paeniclostridium_sordellii_UMC4401__.RAST.CDS.2459 | -
AGPAT140: 1-tetradecanoyl-sn-glycerol 3-phosphate O-acyltransferase (n-C14:0) | 1-tetradecanoyl-sn-glycerol 3-phosphate + Myristoyl-ACP (n-C14:0ACP) → acyl carrier protein + 1,2-ditetradecanoyl-sn-glycerol 3-phosphate | cytoplasm | 2.3.1.51 | Paeniclostridium_sordellii_UMC4401__.RAST.CDS.1426 or Paeniclostridium_sordellii_UMC4401__.RAST.CDS.1392 | -
LPLIPAL1A140: Lysophospholipase L1 (2-acylglycerophosphotidate, n-C14:0) | 1-tetradecanoyl-sn-glycerol 3-phosphate + H2O → Glycerol 3-phosphate + H+ + tetradecanoate (n-C14:0) | cytoplasm | 3.1.1.5 | Paeniclostridium_sordellii_UMC4401__.RAST.CDS.1689 | -
G3PAT141: glycerol-3-phosphate acyltransferase (C14:1) | Glycerol 3-phosphate + cis-tetradec-7-enoyl-[acyl-carrier protein] (n-C14:1) → 1-tetradec-7-enoyl-sn-glycerol 3-phosphate + acyl carrier protein | cytoplasm | 2.3.1.15 | Paeniclostridium_sordellii_UMC4401__.RAST.CDS.2406 and Paeniclostridium_sordellii_UMC4401__.RAST.CDS.2459 | -
AGPAT141: 1-tetradec-7-enoyl-sn-glycerol 3-phosphate O-acyltransferase (n-C14:1) | 1-tetradec-7-enoyl-sn-glycerol 3-phosphate + cis-tetradec-7-enoyl-[acyl-carrier protein] (n-C14:1) → acyl carrier protein + 1,2-ditetradec-7-enoyl-sn-glycerol 3-phosphate | cytoplasm | 2.3.1.51 | Paeniclostridium_sordellii_UMC4401__.RAST.CDS.1392 or Paeniclostridium_sordellii_UMC4401__.RAST.CDS.1426 | -
DASYN141: CDP-diacylglycerol synthetase (n-C14:1) | CTP + H+ + 1,2-ditetradec-7-enoyl-sn-glycerol 3-phosphate → CDP-1,2-ditetradec-7-enoylglycerol + Diphosphate | cytoplasm | 2.7.7.41 | Paeniclostridium_sordellii_UMC4401__.RAST.CDS.2097 | -
PGSA141: Phosphatidylglycerol synthase (n-C14:1) | CDP-1,2-ditetradec-7-enoylglycerol + Glycerol 3-phosphate → CMP + H+ + Phosphatidylglycerophosphate (ditetradec-7-enoyl, n-C14:1) | cytoplasm | 2.7.8.5 | Paeniclostridium_sordellii_UMC4401__.RAST.CDS.354 or Paeniclostridium_sordellii_UMC4401__.RAST.CDS.2110 | -
LPLIPAL1A141: Lysophospholipase L1 (2-acylglycerophosphotidate, n-C14:1) | 1-tetradec-7-enoyl-sn-glycerol 3-phosphate + H2O → Glycerol 3-phosphate + H+ + tetradecenoate (n-C14:1) | cytoplasm | 3.1.1.5 | Paeniclostridium_sordellii_UMC4401__.RAST.CDS.1689 | -
G3PAT160: glycerol-3-phosphate acyltransferase (C16:0) | Glycerol 3-phosphate + Palmitoyl-ACP (n-C16:0ACP) → 1-hexadecanoyl-sn-glycerol 3-phosphate + acyl carrier protein | cytoplasm | 2.3.1.15 | Paeniclostridium_sordellii_UMC4401__.RAST.CDS.2406 and Paeniclostridium_sordellii_UMC4401__.RAST.CDS.2459 | -
ACOAAGPAT160: palmitoyl-1-acylglycerol-3-phosphate O-acyltransferase | 1-hexadecanoyl-sn-glycerol 3-phosphate + Palmitoyl-CoA (n-C16:0CoA) → CoA + 1,2-dihexadecanoyl-sn-glycerol 3-phosphate | cytoplasm | 2.3.1.51 | Paeniclostridium_sordellii_UMC4401__.RAST.CDS.1392 or Paeniclostridium_sordellii_UMC4401__.RAST.CDS.1426 | -
DASYN160: CDP-diacylglycerol synthetase (n-C16:0) | CTP + H+ + 1,2-dihexadecanoyl-sn-glycerol 3-phosphate → CDP-1,2-dihexadecanoylglycerol + Diphosphate | cytoplasm | 2.7.7.41 | Paeniclostridium_sordellii_UMC4401__.RAST.CDS.2097 | -
PGSA160: Phosphatidylglycerol synthase (n-C16:0) | CDP-1,2-dihexadecanoylglycerol + Glycerol 3-phosphate → CMP + H+ + Phosphatidylglycerophosphate (dihexadecanoyl, n-C16:0) | cytoplasm | 2.7.8.5 | Paeniclostridium_sordellii_UMC4401__.RAST.CDS.2110 or Paeniclostridium_sordellii_UMC4401__.RAST.CDS.354 | -
AGPAT160: 1-hexadecanoyl-sn-glycerol 3-phosphate O-acyltransferase (n-C16:0) | 1-hexadecanoyl-sn-glycerol 3-phosphate + Palmitoyl-ACP (n-C16:0ACP) → acyl carrier protein + 1,2-dihexadecanoyl-sn-glycerol 3-phosphate | cytoplasm | 2.3.1.51 | Paeniclostridium_sordellii_UMC4401__.RAST.CDS.1426 or Paeniclostridium_sordellii_UMC4401__.RAST.CDS.1392 | -
LPLIPAL1A160: Lysophospholipase L1 (2-acylglycerophosphotidate, n-C16:0) | 1-hexadecanoyl-sn-glycerol 3-phosphate + H2O → Glycerol 3-phosphate + H+ + Hexadecanoate (n-C16:0) | cytoplasm | 3.1.1.5 | Paeniclostridium_sordellii_UMC4401__.RAST.CDS.1689 | -
G3PAT161: glycerol-3-phosphate acyltransferase (C16:1) | Glycerol 3-phosphate + cis-hexadec-9-enoyl-[acyl-carrier protein] (n-C16:1) → 1-hexadec-9-enoyl-sn-glycerol 3-phosphate + acyl carrier protein | cytoplasm | 2.3.1.15 | Paeniclostridium_sordellii_UMC4401__.RAST.CDS.2406 and Paeniclostridium_sordellii_UMC4401__.RAST.CDS.2459 | -
AGPAT161: 1-hexadec-7-enoyl-sn-glycerol 3-phosphate O-acyltransferase (n-C16:1) | 1-hexadec-9-enoyl-sn-glycerol 3-phosphate + cis-hexadec-9-enoyl-[acyl-carrier protein] (n-C16:1) → acyl carrier protein + 1,2-dihexadec-9-enoyl-sn-glycerol 3-phosphate | cytoplasm | 2.3.1.51 | Paeniclostridium_sordellii_UMC4401__.RAST.CDS.1392 or Paeniclostridium_sordellii_UMC4401__.RAST.CDS.1426 | -
DASYN161: CDP-diacylglycerol synthetase (n-C16:1) | CTP + H+ + 1,2-dihexadec-9-enoyl-sn-glycerol 3-phosphate → CDP-1,2-dihexadec-9-enoylglycerol + Diphosphate | cytoplasm | 2.7.7.41 | Paeniclostridium_sordellii_UMC4401__.RAST.CDS.2097 | -
PGSA161: Phosphatidylglycerol synthase (n-C16:1) | CDP-1,2-dihexadec-9-enoylglycerol + Glycerol 3-phosphate → CMP + H+ + Phosphatidylglycerophosphate (dihexadec-9-enoyl, n-C16:1) | cytoplasm | 2.7.8.5 | Paeniclostridium_sordellii_UMC4401__.RAST.CDS.354 or Paeniclostridium_sordellii_UMC4401__.RAST.CDS.2110 | -
LPLIPAL1A161: Lysophospholipase L1 (2-acylglycerophosphotidate, n-C16:1) | 1-hexadec-9-enoyl-sn-glycerol 3-phosphate + H2O → Glycerol 3-phosphate + H+ + Hexadecenoate (n-C16:1) | cytoplasm | 3.1.1.5 | Paeniclostridium_sordellii_UMC4401__.RAST.CDS.1689 | -
G3PAT180: glycerol-3-phosphate acyltransferase (C18:0) | Glycerol 3-phosphate + Octadecanoyl-ACP (n-C18:0ACP) → 1-octadecanoyl-sn-glycerol 3-phosphate + acyl carrier protein | cytoplasm | 2.3.1.15 | Paeniclostridium_sordellii_UMC4401__.RAST.CDS.2459 and Paeniclostridium_sordellii_UMC4401__.RAST.CDS.2406 | -
AGPAT180: 1-octadecanoyl-sn-glycerol 3-phosphate O-acyltransferase (n-C18:0) | 1-octadecanoyl-sn-glycerol 3-phosphate + Octadecanoyl-ACP (n-C18:0ACP) → acyl carrier protein + 1,2-dioctadecanoyl-sn-glycerol 3-phosphate | cytoplasm | 2.3.1.51 | Paeniclostridium_sordellii_UMC4401__.RAST.CDS.1392 or Paeniclostridium_sordellii_UMC4401__.RAST.CDS.1426 | -
LPLIPAL1A180: Lysophospholipase L1 (2-acylglycerophosphotidate, n-C18:0) | 1-octadecanoyl-sn-glycerol 3-phosphate + H2O → Glycerol 3-phosphate + H+ + octadecanoate (n-C18:0) | cytoplasm | 3.1.1.5 | Paeniclostridium_sordellii_UMC4401__.RAST.CDS.1689 | -
G3PAT181: glycerol-3-phosphate acyltransferase (C18:1) | Glycerol 3-phosphate + cis-octadec-11-enoyl-[acyl-carrier protein] (n-C18:1) → 1-octadec-11-enoyl-sn-glycerol 3-phosphate + acyl carrier protein | cytoplasm | 2.3.1.15 | Paeniclostridium_sordellii_UMC4401__.RAST.CDS.2459 and Paeniclostridium_sordellii_UMC4401__.RAST.CDS.2406 | -
AGPAT181: 1-octadec-7-enoyl-sn-glycerol 3-phosphate O-acyltransferase (n-C18:1) | 1-octadec-11-enoyl-sn-glycerol 3-phosphate + cis-octadec-11-enoyl-[acyl-carrier protein] (n-C18:1) → acyl carrier protein + 1,2-dioctadec-11-enoyl-sn-glycerol 3-phosphate | cytoplasm | 2.3.1.51 | Paeniclostridium_sordellii_UMC4401__.RAST.CDS.1426 or Paeniclostridium_sordellii_UMC4401__.RAST.CDS.1392 | -
DASYN181: CDP-diacylglycerol synthetase (n-C18:1) | CTP + H+ + 1,2-dioctadec-11-enoyl-sn-glycerol 3-phosphate → CDP-1,2-dioctadec-11-enoylglycerol + Diphosphate | cytoplasm | 2.7.7.41 | Paeniclostridium_sordellii_UMC4401__.RAST.CDS.2097 | -
PGSA181: Phosphatidylglycerol synthase (n-C18:1) | CDP-1,2-dioctadec-11-enoylglycerol + Glycerol 3-phosphate → CMP + H+ + Phosphatidylglycerophosphate (dioctadec-11-enoyl, n-C18:1) | cytoplasm | 2.7.8.5 | Paeniclostridium_sordellii_UMC4401__.RAST.CDS.354 or Paeniclostridium_sordellii_UMC4401__.RAST.CDS.2110 | -
LPLIPAL1A181: Lysophospholipase L1 (2-acylglycerophosphotidate, n-C18:1) | 1-octadec-11-enoyl-sn-glycerol 3-phosphate + H2O → Glycerol 3-phosphate + H+ + octadecenoate (n-C18:1) | cytoplasm | 3.1.1.5 | Paeniclostridium_sordellii_UMC4401__.RAST.CDS.1689 | -
G3PATAI15: anteisopentadecanoyl-glycerol-3-phosphate O-acyltransferase | fa4coa,Anteiso-C15:0 CoA Anteisopentadecanoyl-CoA + Glycerol 3-phosphate + H+ → 1-anteisopentadecanoyl-sn-glycerol 3-phosphate (12-methyl-tetradecanoyl, anteiso-C15) + CoA | cytoplasm | 2.3.1.15 | Paeniclostridium_sordellii_UMC4401__.RAST.CDS.2459 and Paeniclostridium_sordellii_UMC4401__.RAST.CDS.2406 | -
ACOAAGPATAI15: anteisopentadecanoyl-1-acylglycerol-3-phosphate O-acyltransferase | 1-anteisopentadecanoyl-sn-glycerol 3-phosphate (12-methyl-tetradecanoyl, anteiso-C15) + fa4coa,Anteiso-C15:0 CoA Anteisopentadecanoyl-CoA → CoA + H+ + 1,2-dianteisopentadecanoyl-sn-glycerol 3-phosphate (12-methyl-tetradecanoyl, anteiso-C15) | cytoplasm | 2.3.1.51 | Paeniclostridium_sordellii_UMC4401__.RAST.CDS.1426 or Paeniclostridium_sordellii_UMC4401__.RAST.CDS.1392 | -
DASYNAI15: anteisopentadecanoyl-phosphatidate cytidylyltransferase | CTP + H+ + 1,2-dianteisopentadecanoyl-sn-glycerol 3-phosphate (12-methyl-tetradecanoyl, anteiso-C15) → CDP-1,2-dianteisopentadecanoylglycerol (12-methyl-tetradecanoyl, anteiso-C15) + Diphosphate | cytoplasm | 2.7.7.41 | Paeniclostridium_sordellii_UMC4401__.RAST.CDS.2097 | -
PGSAAI15: anteisopentadecanoyl-CDPdiacylglycerolsn-glycerol-3-phosphate 3-phosphatidyltransferase | CDP-1,2-dianteisopentadecanoylglycerol (12-methyl-tetradecanoyl, anteiso-C15) + Glycerol 3-phosphate → CMP + H+ + Phosphatidylglycerophosphate (12-methyl-tetradecanoyl, anteiso-C15) | cytoplasm | 2.7.8.5 | Paeniclostridium_sordellii_UMC4401__.RAST.CDS.2110 or Paeniclostridium_sordellii_UMC4401__.RAST.CDS.354 | -
G3PATAI17: anteisoheptadecanoyl-glycerol-3-phosphate O-acyltransferase | fa12coa,Anteiso-C17:0 CoA Anteisoheptadecanoyl-CoA + Glycerol 3-phosphate → 1-anteisoheptadecanoyl-sn-glycerol 3-phosphate (14-methyl-hexadecanoyl, anteiso-C17) + CoA | cytoplasm | 2.3.1.15 | Paeniclostridium_sordellii_UMC4401__.RAST.CDS.2459 and Paeniclostridium_sordellii_UMC4401__.RAST.CDS.2406 | -
ACOAAGPATAI17: anteisoheptadecanoyl-1-acylglycerol-3-phosphate O-acyltransferase | 1-anteisoheptadecanoyl-sn-glycerol 3-phosphate (14-methyl-hexadecanoyl, anteiso-C17) + fa12coa,Anteiso-C17:0 CoA Anteisoheptadecanoyl-CoA → CoA + 1,2-dianteisoheptadecanoyl-sn-glycerol 3-phosphate (14-methyl-hexadecanoyl, anteiso-C17) | cytoplasm | 2.3.1.51 | Paeniclostridium_sordellii_UMC4401__.RAST.CDS.1392 or Paeniclostridium_sordellii_UMC4401__.RAST.CDS.1426 | -
DASYNAI17: anteisoheptadecanoyl-phosphatidate cytidylyltransferase | CTP + H+ + 1,2-dianteisoheptadecanoyl-sn-glycerol 3-phosphate (14-methyl-hexadecanoyl, anteiso-C17) → CDP-1,2-dianteisoheptadecanoylglycerol (14-methyl-hexadecanoyl, anteiso-C17) + Diphosphate | cytoplasm | 2.7.7.41 | Paeniclostridium_sordellii_UMC4401__.RAST.CDS.2097 | -
PGSAAI17: anteisoheptadecanoyl-CDPdiacylglycerolsn-glycerol-3-phosphate 3-phosphatidyltransferase | CDP-1,2-dianteisoheptadecanoylglycerol (14-methyl-hexadecanoyl, anteiso-C17) + Glycerol 3-phosphate → CMP + H+ + Phosphatidylglycerophosphate (14-methyl-hexadecanoyl, anteiso-C17) | cytoplasm | 2.7.8.5 | Paeniclostridium_sordellii_UMC4401__.RAST.CDS.354 or Paeniclostridium_sordellii_UMC4401__.RAST.CDS.2110 | -
PGPPAI17: anteisoheptadecanoyl-Phosphatidylglycerophosphate phosphohydrolase | H2O + Phosphatidylglycerophosphate (14-methyl-hexadecanoyl, anteiso-C17) → Phosphatidylglycerol (14-methyl-hexadecanoyl, anteiso-C17) + phosphate | cytoplasm | 3.1.3.27 | - | -
PSSAAI17: anteisoheptadecanoyl-CDPdiacylglycerol-serine O-phosphatidyltransferase | CDP-1,2-dianteisoheptadecanoylglycerol (14-methyl-hexadecanoyl, anteiso-C17) + L-serine → CMP + H+ + Phosphatidylserine (14-methyl-hexadecanoyl, anteiso-C17) | cytoplasm | 2.7.8.8 | - | -